Organism: Digitaria exilis
Source: MapMan bin assignment (PLAZA 5.0)

Genes assigned to this bin (4):
DexiUA01G0021880, DexiUA01G0007410, Dexi1B01G0026670, Dexi1A01G0028790

MapMan bin: Protein biosynthesis > organelle machinery > plastidial ribosome > large ribosomal subunit proteome > component psRPL29
Identifier: 17.7.2.1.25
Parent bin: Protein biosynthesis > organelle machinery > plastidial ribosome > large ribosomal subunit proteome
